N(7)-methylguanine-tRNA biosynthesis in Ectopseudomonas toyotomiensis

Class: tRNA modification. Proteins placed by automatic annotation (unreviewed entries).

Member: tRNA (guanine(46)-N(7))-methyltransferase (EC 2.1.1.33). Genes: trmB (SAMN05216177_109186, A0A1I5WW17)
  guanosine(46) in tRNA + S-adenosyl-L-methionine = N(7)-methylguanosine(46) in tRNA + S-adenosyl-L-homocysteine [RHEA:42708]
